Organism: Mus musculus (translated from human by orthology)
Evidence: text mining, prediction, high-throughput screens or automatic expansion of pathway diagrams; not curated as such by hand

Text-mined or predicted regulation:
- Transcription factors without a cited paper, each regulates transcription of [this gene product]: Atf7, Gm28047, Znf24, Znf318 [ReMap, DoRothEA confidence D]; Ctcf, E2f1, Egr1, Fos, Foxa1, Foxp1, Mitf, Znf263 [PAZAR, DoRothEA confidence D]; Gata2 [JASPAR, PAZAR, DoRothEA confidence C]

Target: Dnhd1
Identifier: A0A8Z1SZM7